# Lipid metabolism > fatty acid metabolism > acetyl-CoA generation > plastidial acetyl-CoA synthetase

Organism: Beta vulgaris subsp. vulgaris
Source: MapMan bin assignment (MapMan store resource 534)

Genes assigned to this bin (2):
- bv6_146340_scej
- bv_008350_uuss

Identifier: 5.1.2.3
Parent bin: Lipid metabolism > fatty acid metabolism > acetyl-CoA generation
